# Xylose Degradation I (PW337885)

Organism: Mitsuokella multacida DSM 20544
Category: Metabolic
Propagated by homology from PW002105

## Reactions among these elements
1. D-Xylulose + Adenosine triphosphate => Xylulose 5-phosphate + Adenosine diphosphate + Hydrogen Ion; catalysed by Xylulose kinase

## Compounds and other labels in the diagram
Adenosine diphosphate; Adenosine triphosphate; D-Xylulose; Hydrogen Ion; Phosphate; Xylulose 5-phosphate; β-D-xylopyranose

## Description
Escherichia coli can utilize D-xylose as the sole source of carbon and energy for the cell. A low-affinity proton motive force or a high-affinity ATP-driven (ABC) transport system brings unphosphorylated D-xylose into the cell. Following entry, D-xylose is converted to D-xylulose by an isomerase and then converted to the pentose phosphate pathway intermediate, D-xylulose 5-phosphate via a kinase. D-xylulose 5-phosphate can then enter pathways of metabolism to meet the cells needs.